Organism: Terrapene triunguis. Proteins placed by automatic annotation (unreviewed entries).

Sub-pathway: dUMP from dCTP (dUTP route)
Step 2 of 2: dUTP diphosphatase (EC 3.6.1.23). Genes: DUT (A0A674HZ88), ENSTMTG00000012354.1 (A0A674J4R8), ENSTMTG00000012019.1 (A0A674J781), ENSTMTG00000012812.1 (A0A674JDJ8), ENSTMTG00000018785.1 (A0A674JYK7)
  dUTP + H2O = dUMP + diphosphate + H(+) [RHEA:10248]

Not placed at a step:
Other members. Genes: ENSTMTG00000000591.1 (A0A674HUD6), ENSTMTG00000006758.1 (A0A674IND2), ENSTMTG00000009594.1 (A0A674IUU0), ENSTMTG00000012173.1 (A0A674J7Q7), ENSTMTG00000013552.1 (A0A674JB11), ENSTMTG00000016274.1 (A0A674JLQ2)

Pathway: dUMP biosynthesis (pyrimidine metabolism) in Terrapene triunguis.
